Phospholipid biosynthesis in Phenylobacterium zucineum HLK1

Genome GCF_000017265.1 (Alphaproteobacteria); 5 of 8 orthologous groups present.

- PlsC, 1-acyl-sn-glycerol-3-phosphate acyltransferase (COG0204; EC 2.3.1.51): PHZ_RS03385 (WP_012521189.1, 234 aa), PHZ_RS20605 (WP_236611928.1, 194 aa)
- CdsA, CDP-diglyceride synthetase (COG0575; EC 2.7.7.41): PHZ_RS09770 (WP_012522328.1, 274 aa)
- Cls, Phosphatidylserine/phosphatidylglycerophosphate/cardiolipin synthase (COG1502; EC 2.7.8.8): PHZ_RS12935 (WP_236611826.1, 489 aa), PHZ_RS22285 (WP_187149140.1, 159 aa)
- PgsA, Phosphatidylglycerophosphate synthase (COG0558; EC 2.7.8.5): PHZ_RS03240 (WP_012521162.1, 205 aa), PHZ_RS11280 (WP_083771022.1, 348 aa)
- PgpB, Membrane-associated phospholipid phosphatase (COG0671; EC 3.1.3.27): PHZ_RS01790 (WP_012520888.1, 261 aa), PHZ_RS06370 (WP_012521712.1, 237 aa)
Not found in this genome: PlsB (COG2937), Psd (COG0688), PgpA (COG1267)
